EMBL GEMs Eubacterium coprostanoligenes ATCC 51222: Carbohydrates and related molecules
Organism: Eubacterium coprostanoligenes ATCC 51222
4 reactions and 2 genes.
The model file names no subsystems; reactions are grouped by the subsystem or pathway that their identifiers have in BiGG, VMH, KEGG or MetaCyc, so a group may be only a fragment of its pathway.

- ATP + 2-Inosose → ADP + Dihydroxyacetone phosphate + 2 H+ + Malonate semialdehyde in the cytosol. Inositol catabolic reactions  lumped, no gene assigned.
- 3 H2O + Alpha L Arabinan → 3 L-Arabinose in the extracellular space. Alpha N arabinofuranosidase, encoded by WP_078768131.1.
- 2-Methylcitrate ⇌ Methylisocitrate in the cytosol. Methyl cis aconitase, no gene assigned.
- 2 H2O + Dextrin → 2 D-Glucose in the cytosol. Maltodextrin glucosidase  dextrin, encoded by WP_078767961.1.

Genes: WP_078768131.1, WP_078767961.1